Organism: Flavobacterium cheniae. Proteins placed by automatic annotation (unreviewed entries).

Sub-pathway: (S)-dihydroorotate from bicarbonate
Step 1 of 3: carbamoyl-phosphate synthase (glutamine-hydrolyzing) (EC 6.3.5.5); glutaminase (EC 3.5.1.2). Genes: carA (IP97_00656, A0A562KP86)
  hydrogencarbonate + L-glutamine + 2 ATP + H2O = carbamoyl phosphate + L-glutamate + 2 ADP + phosphate + 2 H(+) [RHEA:18633]
  L-glutamine + H2O = L-glutamate + NH4(+) [RHEA:15889]
Step 2 of 3: aspartate carbamoyltransferase (EC 2.1.3.2). Genes: pyrB (IP97_00298, A0A562KSD3)
  carbamoyl phosphate + L-aspartate = N-carbamoyl-L-aspartate + phosphate + H(+) [RHEA:20013]

Sub-pathway: orotate from (S)-dihydroorotate (quinone route)
Step 1 of 1: dihydroorotate dehydrogenase (quinone) (EC 1.3.5.2). Genes: pyrD (IP97_02144, A0A562KCZ1)
  (S)-dihydroorotate + a quinone = orotate + a quinol [RHEA:30187]

Sub-pathway: UMP from orotate
Step 1 of 2: orotate phosphoribosyltransferase (EC 2.4.2.10). Genes: pyrE (IP97_02176, A0A562KCI4)
  orotidine 5'-phosphate + diphosphate = orotate + 5-phospho-alpha-D-ribose 1-diphosphate [RHEA:10380]
Step 2 of 2: orotidine-5'-phosphate decarboxylase (EC 4.1.1.23). Genes: pyrF (IP97_02117, A0A562KC97)
  orotidine 5'-phosphate + H(+) = UMP + CO2 [RHEA:11596]

Pathway: UMP biosynthesis via de novo pathway (pyrimidine metabolism) in Flavobacterium cheniae.
